Organism: Cardamine hirsuta
Source: MapMan bin assignment (PLAZA 5.0)

Genes assigned to this bin (2):
- CARHR232780
- CARHR254170

MapMan bin: Protein homeostasis > proteolysis > serine-type peptidase activities > chloroplast Clp-type protease complex > plant-specific stabilizing component ClpT
Identifier: 19.4.2.9.3
Parent bin: Protein homeostasis > proteolysis > serine-type peptidase activities > chloroplast Clp-type protease complex
